Chromatin organisation > nucleosome remodeling > SWR1 chromatin remodeling complex > SWR1/NuA4-complexes shared module > recruitment factor component SWC4
Carpinus fangiana, MapMan bin assignment (PLAZA 5.0)

Identifier: 12.4.4.7.3
Parent bin: Chromatin organisation > nucleosome remodeling > SWR1 chromatin remodeling complex > SWR1/NuA4-complexes shared module

Genes assigned to this bin (1):
- Cfa022451
